MapMan bin: RNA biosynthesis > RNA polymerase II-dependent transcription > transcription co-activation > MEDIATOR complex > head module
Species: Zea mays
Database: MapMan bin assignment (MapMan store resource 537)
Identifier: 15.3.4.4.1
Parent bin: RNA biosynthesis > RNA polymerase II-dependent transcription > transcription co-activation > MEDIATOR complex
Child terms with annotated genes: RNA biosynthesis > RNA polymerase II-dependent transcription > transcription co-activation > MEDIATOR complex > head module > component MED6 (1); RNA biosynthesis > RNA polymerase II-dependent transcription > transcription co-activation > MEDIATOR complex > head module > component MED30 (2); RNA biosynthesis > RNA polymerase II-dependent transcription > transcription co-activation > MEDIATOR complex > head module > component MED8 (1); RNA biosynthesis > RNA polymerase II-dependent transcription > transcription co-activation > MEDIATOR complex > head module > component MED11 (4); RNA biosynthesis > RNA polymerase II-dependent transcription > transcription co-activation > MEDIATOR complex > head module > component MED17 (2); RNA biosynthesis > RNA polymerase II-dependent transcription > transcription co-activation > MEDIATOR complex > head module > component MED18 (1); RNA biosynthesis > RNA polymerase II-dependent transcription > transcription co-activation > MEDIATOR complex > head module > component MED19 (2); RNA biosynthesis > RNA polymerase II-dependent transcription > transcription co-activation > MEDIATOR complex > head module > component MED20 (1); RNA biosynthesis > RNA polymerase II-dependent transcription > transcription co-activation > MEDIATOR complex > head module > component MED22 (1); RNA biosynthesis > RNA polymerase II-dependent transcription > transcription co-activation > MEDIATOR complex > head module > component MED28 (2)

RNA biosynthesis > RNA polymerase II-dependent transcription > transcription co-activation > MEDIATOR complex > head module > component MED6 (1):
LOC100279775

RNA biosynthesis > RNA polymerase II-dependent transcription > transcription co-activation > MEDIATOR complex > head module > component MED30 (2):
LOC100279078 LOC100384016

RNA biosynthesis > RNA polymerase II-dependent transcription > transcription co-activation > MEDIATOR complex > head module > component MED8 (1):
- LOC103633122 (mediator of RNA polymerase II transcription subunit 8)

RNA biosynthesis > RNA polymerase II-dependent transcription > transcription co-activation > MEDIATOR complex > head module > component MED11 (4):
- LOC100277150 (Mediator of RNA polymerase II transcription subunit 11)
- LOC100279223 (LOC100279588-like pseudogene)
- LOC100279588 (uncharacterized LOC100279588)
- LOC103638637 (uncharacterized LOC103638637)

RNA biosynthesis > RNA polymerase II-dependent transcription > transcription co-activation > MEDIATOR complex > head module > component MED17 (2):
- LOC103654915 (mediator of RNA polymerase II transcription subunit 17-like)
- LOC100279335 (Mediator of RNA polymerase II transcription subunit 17)

RNA biosynthesis > RNA polymerase II-dependent transcription > transcription co-activation > MEDIATOR complex > head module > component MED18 (1):
LOC100217154

RNA biosynthesis > RNA polymerase II-dependent transcription > transcription co-activation > MEDIATOR complex > head module > component MED19 (2):
- LOC100193607 (uncharacterized LOC100193607)
- LOC100193821 (uncharacterized LOC100193821)

RNA biosynthesis > RNA polymerase II-dependent transcription > transcription co-activation > MEDIATOR complex > head module > component MED20 (1):
LOC100276988

RNA biosynthesis > RNA polymerase II-dependent transcription > transcription co-activation > MEDIATOR complex > head module > component MED22 (1):
LOC100284536

RNA biosynthesis > RNA polymerase II-dependent transcription > transcription co-activation > MEDIATOR complex > head module > component MED28 (2):
- LOC100276705 (uncharacterized LOC100276705)
- Zm00001d003915
